Organism: Rhizoctonia solani AG-1 IA. Proteins placed by automatic annotation (unreviewed entries).

Other members. Genes: AG1IA_05701 (L8WVD0)

Pathway: ergosterol biosynthesis (steroid metabolism) in Rhizoctonia solani AG-1 IA.
